One subsystem of EMBL GEMs Haloglycomyces albus DSM 45210, a genome-scale metabolic model of Haloglycomyces albus DSM 45210: 4 reactions and 2 genes.
The model file names no subsystems; reactions are grouped by the subsystem or pathway that their identifiers have in BiGG, VMH, KEGG or MetaCyc, so a group may be only a fragment of its pathway.

reaction | equation | compartment | EC | gene rule | PMID
Acetyl CoA C acyltransferase  decanoyl CoA | Acetyl-CoA + Decanoyl CoA <-> 3-Oxododecanoyl-CoA + CoA | cytosol | 2.3.1.16 | WP_025273353.1 | -
Acetyl CoA C acyltransferase  dodecanoyl CoA | Acetyl-CoA + Dodecanoyl CoA n C120CoA <-> 3-Oxotetradecanoyl-CoA + CoA | cytosol | - | WP_025273353.1 | -
Acyl CoA dehydrogenase  decanoyl CoA | NAD+ + Decanoyl CoA <-> Trans-Dec-2-enoyl-CoA + H+ + NADH | cytosol | 1.1.1, 1.3.99.3 | WP_025272826.1 | -
Acyl CoA dehydrogenase  dodecanoyl CoA | NAD+ + Dodecanoyl CoA n C120CoA <-> H+ + NADH + Trans Dodec 2 enoyl CoA | cytosol | - | WP_025272826.1 | -

Genes: WP_025273353.1, WP_025272826.1

Subsystem: Lipids